Glycerolipid metabolism - Brassica rapa (field mustard)
KEGG pathway brp00561
Organism: Brassica rapa (field mustard) (Eukaryotes > Plants > Eudicots > Mustard family)
Projected from a reference pathway through KEGG orthologs, so not all of it need apply to this organism.
Class: Metabolism > Lipid metabolism

Triacylglycerol biosynthesis (module M00089, complete in this genome)
(1) sn-Glycerol 3-phosphate => 1-Acyl-sn-glycerol 3-phosphate. sn-Glycerol 3-phosphate + Acyl-CoA <=> 1-Acyl-sn-glycerol 3-phosphate + CoA (R00851, EC 2.3.1.15). Catalysed by glycerol-3-phosphate O-acyltransferase: 103833672, 103868895, 103840179; glycerol-3-phosphate O-acyltransferase 3/4: 103830019, 103845477; glycerol-3-phosphate acyltransferase: 103870290, 103845974, 103846954, 103870350, 103846420, 103844589, 103844663, 103843800, 103836791, 103836923, 103844032, 103865652, 103858788, 103867137.
(2) 1-Acyl-sn-glycerol 3-phosphate => Phosphatidate. Phosphatidate + CoA <=> 1-Acyl-sn-glycerol 3-phosphate + Acyl-CoA (R02241, EC 2.3.1.51). Catalysed by 1-acyl-sn-glycerol-3-phosphate acyltransferase: 103861980; lysocardiolipin and lysophospholipid acyltransferase: LOC103869518 (103869518), LOC103837663 (103837663), LOC103830672 (103830672), LOC103852928 (103852928); lysophospholipid acyltransferase: 103871988, 103838345; lysophosphatidic acid acyltransferase / lysophosphatidylinositol acyltransferase: LOC103868578 (103868578), LOC103841671 (103841671), LOC103830115 (103830115), LOC103863035 (103863035); TAG lipase / steryl ester hydrolase / phospholipase A2 / LPA acyltransferase: 103847336, 103850528, 103830087, 103855549.
(3) Phosphatidate => 1,2-Diacyl-sn-glycerol. Phosphatidate + H2O <=> 1,2-Diacyl-sn-glycerol + Orthophosphate (R02239, EC 3.1.3.4). Catalysed by phosphatidate phosphatase LPIN: 103870537, 103848085, 103828011, 103839275; diacylglycerol diphosphate phosphatase / phosphatidate phosphatase: 103869593, 103870909, 103842921, 103839503, 103858975, 103827601.
(4) 1,2-Diacyl-sn-glycerol => Triacylglycerol. Triacylglycerol + CoA <=> 1,2-Diacyl-sn-glycerol + Acyl-CoA (R02251, EC 2.3.1.20). Catalysed by diacylglycerol O-acyltransferase 1: 103828297, 103837958; diacylglycerol O-acyltransferase 2, plant: 103872340, 103860711; diacylglycerol O-acyltransferase 3, plant: 103833019; diacylglycerol/phytol O-acyltransferase: 103838728, 103875271, 103854286, 103854285, 103850209, 103864056, 103849863, 103854289, 103833324.

Acylglycerol degradation (module M00098, complete in this genome)
(1) Triacylglycerol => 1,2-Diacyl-sn-glycerol. Triacylglycerol + H2O <=> 1,2-Diacyl-sn-glycerol + Fatty acid (R02250, EC 3.1.1.3). Catalysed by TAG lipase / steryl ester hydrolase / phospholipase A2 / LPA acyltransferase: 103847336, 103850528, 103830087, 103855549.
(2) 1,2-Diacyl-sn-glycerol => 1-Acylglycerol. 1,2-Diacyl-sn-glycerol + H2O <=> 1-Acylglycerol + Fatty acid (R02687, EC 3.1.1.3). Catalysed by TAG lipase / steryl ester hydrolase / phospholipase A2 / LPA acyltransferase: 103847336, 103850528, 103830087, 103855549.
(3) 1-Acylglycerol => Glycerol. 1-Acylglycerol + H2O <=> Glycerol + Fatty acid (R01351, EC 3.1.1.23). Catalysed by acylglycerol lipase: 103848747, 103865716, 103863185, 103865714, 103835908, 103830750, 103831828, 103865715.

Sulfoquinovosyldiacylglycerol (SQDG) biosynthesis, glucose-1P => SQDG (module M01048, complete in this genome)
(1) D-Glucose 1-phosphate => UDP-glucose. UTP + D-Glucose 1-phosphate <=> Diphosphate + UDP-glucose (R00289, EC 2.7.7.9). Catalysed by UTP---glucose-1-phosphate uridylyltransferase: 103841505.
(2) UDP-glucose => UDP-6-sulfoquinovose. UDP-glucose + Sulfite <=> UDP-6-sulfoquinovose + H2O (R05775, EC 3.13.1.1). Catalysed by UDP-sulfoquinovose synthase: 103850131, 103862211.
(3) UDP-6-sulfoquinovose + 1,2-Diacyl-sn-glycerol => Sulfoquinovosyldiacylglycerol. UDP-6-sulfoquinovose + 1,2-Diacyl-sn-glycerol <=> Sulfoquinovosyldiacylglycerol + UDP (R06867). Catalysed by sulfoquinovosyltransferase: 103847496, 103855432, 117132429.

Further reactions
  sn-Glycerol 3-phosphate => Glycerol. sn-Glycerol 3-phosphate + H2O <=> Glycerol + Orthophosphate (R00841, EC 3.1.3.21). Catalysed by (DL)-glycerol-3-phosphatase: 103861593, 103845181.
  Glycerol => sn-Glycerol 3-phosphate. ATP + Glycerol <=> ADP + sn-Glycerol 3-phosphate (R00847, EC 2.7.1.30). Catalysed by glycerol kinase: 103830437, 103832485, 103853254.
  1-Acyl-sn-glycerol 3-phosphate => 1-Acylglycerol. 1-Acyl-sn-glycerol 3-phosphate + H2O <=> 1-Acylglycerol + Orthophosphate (R11527, EC 3.1.3.106). Catalysed by 2-lysophosphatidate phosphatase: 103855165.
  1,2-Diacyl-sn-glycerol => Phosphatidate. ATP + 1,2-Diacyl-sn-glycerol <=> ADP + Phosphatidate (R02240, EC 2.7.1.107). Catalysed by diacylglycerol kinase (ATP): 103852752, 103850671, 103873784, 103828372, 103842575, 103837919, 103838018, 103861810, 103855751, 103856737.
  1,2-Diacyl-3-beta-D-galactosyl-sn-glycerol => Digalactosyl-diacylglycerol. 1,2-Diacyl-3-beta-D-galactosyl-sn-glycerol + UDP-alpha-D-galactose <=> Digalactosyl-diacylglycerol + UDP (R04469, EC 2.4.1.241). Catalysed by digalactosyldiacylglycerol synthase: 103870321, 103836912.
  Digalactosyl-diacylglycerol => 1,2-Diacyl-3-beta-D-galactosyl-sn-glycerol. Digalactosyl-diacylglycerol + H2O <=> 1,2-Diacyl-3-beta-D-galactosyl-sn-glycerol + D-Galactose (R04470, EC 3.2.1.22). Catalysed by alpha-galactosidase: LOC103841539 (103841539), LOC103850695 (103850695), LOC103850693 (103850693), LOC103855779 (103855779), LOC103855780 (103855780).
  1,2-Diacyl-3-beta-D-galactosyl-sn-glycerol => 1,2-Diacyl-3-O-[beta-D-galactosyl-(1->6)-beta-D-galactosyl]-sn-glycerol. 2 1,2-Diacyl-3-beta-D-galactosyl-sn-glycerol <=> 1,2-Diacyl-3-O-[beta-D-galactosyl-(1->6)-beta-D-galactosyl]-sn-glycerol + 1,2-Diacyl-sn-glycerol (R04472, EC 2.4.1.184). Catalysed by galactolipid galactosyltransferase: 103870741, 103849855.
  1,2-Diacyl-sn-glycerol => 1,2-Diacyl-3-beta-D-galactosyl-sn-glycerol. UDP-alpha-D-galactose + 1,2-Diacyl-sn-glycerol <=> UDP + 1,2-Diacyl-3-beta-D-galactosyl-sn-glycerol (R02691, EC 2.4.1.46). Catalysed by 1,2-diacylglycerol 3-beta-galactosyltransferase: 103851545, 103837651, 103851349, 103862083.
  1,2-Diacyl-sn-glycerol => Triacylglycerol. Phospholipid + 1,2-Diacyl-sn-glycerol <=> Lysophospholipid + Triacylglycerol (R05333, EC 2.3.1.158). Catalysed by phospholipid:diacylglycerol acyltransferase: LOC103846553 (103846553), LOC103850885 (103850885).
  Glycerone => Glycerone phosphate. ATP + Glycerone <=> ADP + Glycerone phosphate (R01011, EC 2.7.1.29). Catalysed by triose/dihydroxyacetone kinase / FAD-AMP lyase (cyclizing): 103833003.
  D-Glyceraldehyde <=> D-Glycerate. D-Glyceraldehyde + NAD+ + H2O <=> D-Glycerate + NADH + H+ (R01752, EC 1.2.1.3). Catalysed by aldehyde dehydrogenase (NAD+): 103868729, 103840237, 103869258, 103833133, 103835648, 103834979, 103873180, 103873557, 103840735, 103862462; aldehyde dehydrogenase family 7 member A1: 103832634.
  D-Glycerate => 3-Phospho-D-glycerate. ATP + D-Glycerate <=> ADP + 3-Phospho-D-glycerate (R01514, EC 2.7.1.31). Catalysed by D-glycerate 3-kinase: LOC103832491 (103832491), LOC103830434 (103830434), LOC103853260 (103853260).
  Glycerol <=> D-Glyceraldehyde. Glycerol + NADP+ <=> D-Glyceraldehyde + NADPH + H+ (R01041, EC 1.1.1.2). Catalysed by alcohol dehydrogenase (NADP+): 103867160, 103857735, 103855408, 103867161.

Compounds on the reference map, across all species
UDP-glucose; Acyl-CoA; sn-Glycerol 3-phosphate; D-Glucose 1-phosphate; Glycerone phosphate; Glycerol; Fatty acid; Acyl-[acyl-carrier protein]; Glycerone; 3-Phospho-D-glycerate; D-Glycerate; Phosphatidate; Triacylglycerol; D-Glyceraldehyde; 2-Phospho-D-glycerate; 1,2-Diacyl-sn-glycerol; 1-Acyl-sn-glycerol 3-phosphate; 3-Hydroxypropanal; 1-Acylglycerol; Acyl phosphate; Propane-1,3-diol; 1,2-Diacyl-3-beta-D-galactosyl-sn-glycerol; 3-D-Glucosyl-1,2-diacylglycerol; 2-Acyl-3-O-(beta-D-galactosyl)-sn-glycerol; 1,2-Diacyl-3-[3-(alpha-D-N-acetylneuraminyl)-beta-D-galactosyl]-sn-glycerol; 3-beta-D-Galactosyl-sn-glycerol; Digalactosyl-diacylglycerol; Acyl1-monogalactosyl-diacylglycerol; Diglucosyldiacylglycerol; Glycerophosphoglycoglycerolipid; Lipoteichoic acid; 1,2-Diacyl-3-alpha-D-glucosyl-sn-glycerol; alpha-Kojibiosyldiacylglycerol; UDP-6-sulfoquinovose; Sulfoquinovosyldiacylglycerol; Glycerophosphoglycoglycerolipid; Lipoteichoic acid; 1,2-Diacyl-3-O-[beta-D-galactosyl-(1->6)-beta-D-galactosyl]-sn-glycerol

Modules complete in this genome
  Acylglycerol degradation (M00098)
  Triacylglycerol biosynthesis (M00089)
  Sulfoquinovosyldiacylglycerol (SQDG) biosynthesis, glucose-1P => SQDG (M01048)

Related pathways
  Glycolysis / Gluconeogenesis; Fatty acid degradation; Glycerophospholipid metabolism
